A KEGG organism pathway
Organism: Arsenophonus endosymbiont of Aphis craccivora (Prokaryotes > Bacteria > Enterobacteria > Arsenophonus)
Genes are placed on KEGG's reference pathway by orthology. The organism may not use every step.

## Genes
- htpG (E3U36_11070): molecular chaperone HtpG [K04079]
- E3U36_00155: tRNA-Met [K14230]
- E3U36_03090: tRNA-Met [K14230]
- E3U36_04855: tRNA-Met [K14230]
- E3U36_05085: tRNA-Met [K14230]
- dnaK (E3U36_01575): molecular chaperone DnaK [K04043]
- groL (E3U36_03805): chaperonin GroEL [K04077; EC 5.6.1.7]

Name of this pathway: Integrated stress response (ISR) signaling pathway - Arsenophonus endosymbiont of Aphis craccivora
KEGG pathway aed04156
Class: Cellular Processes > Cell growth and death
